Shigella sonnei 2015AM-1099

Carbohydrate-active enzymes of this genome, by CAZy family (locus or protein name [GenBank protein]).
Taxonomy ID: 624
Lineage: cellular organisms; Bacteria; Pseudomonadati; Pseudomonadota; Gammaproteobacteria; Enterobacterales; Enterobacteriaceae; Shigella
Glycoside Hydrolases (GH) in 41 proteins; GlycosylTransferases (GT) in 34 proteins; Carbohydrate Esterases (CE) in 4 proteins; Carbohydrate-Binding Modules (CBM) in 7 proteins

GH1 (4): B9127_11965 [ARR42831.1]; B9127_13035 [ARR40485.1]; B9127_04590 [ARR39213.1]; B9127_18175 (fragment) [ARR41316.1]
GH2 (2): B9127_23820 (LacZ) [ARR42209.1]; B9127_04235 [ARR39161.1]
GH3 (2): B9127_08110 [ARR39707.1]; B9127_01805 [ARR38791.1]
GH4 (2): B9127_20435 [ARR41677.1]; B9127_03575 [ARR39056.1]
GH8 (1): B9127_17825 [ARR41256.1]
GH13 (2): B9127_21135 [ARR41789.1]; B9127_06940 [ARR39527.1]
GH23 (4): B9127_21815 [ARR42893.1]; B9127_10710 [ARR40133.1]; B9127_02160 (EmtA) [ARR38847.1]; B9127_14135 [ARR40667.1]
GH23+CBM50+CBM50 (1): B9127_23130 [ARR42103.1]
GH24 (4): B9127_00945 [ARR38652.1]; B9127_26260 [ARR42591.1]; B9127_11530 [ARR40252.1]; B9127_09585 [ARR39943.1]
GH25 (1): B9127_07890 [ARR39677.1]
GH31 (2): B9127_17125 (fragment) [ARR41141.1]; B9127_26665 [ARR42658.1]
GH32 (1): B9127_09715 [ARR39962.1]
GH37 (1): B9127_16035 (TreF) [ARR40974.1]
GH38 (1): B9127_02765 (fragment) [ARR42764.1]
GH63 (1): B9127_13445 [ARR40553.1]
GH65 (1): B9127_05955 [ARR39383.1]
GH73 (1): B9127_01675 (FlgJ) [ARR38766.1]
GH77 (1): B9127_15920 [ARR40960.1]
GH102 (1): B9127_12555 [ARR40410.1]
GH103 (1): B9127_11890 [ARR40302.1]
GH104 (1): B9127_23575 [ARR42172.1]
GH186 (2): B9127_01465 (MdoG) [ARR42753.1]; B9127_05355 (MdoD) [ARR39308.1]
GHnc (1): B9127_01755 [ARR38782.1]
GT2 (7): B9127_08855 [ARR39828.1]; B9127_07675 [ARR39639.1]; B9127_07655 [ARR39635.1]; B9127_17310 [ARR41173.1]; B9127_17815 (BcsA) [ARR41254.1]; B9127_17345 [ARR41180.1]; B9127_01470 [ARR38731.1]
GT4 (2): B9127_07630 [ARR39630.1]; B9127_17280 [ARR41167.1]
GT5 (1): B9127_16650 [ARR41059.1]
GT8 (3): B9127_17290 [ARR41169.1]; B9127_17305 [ARR41172.1]; B9127_17295 [ARR41170.1]
GT9 (3): B9127_17325 [ARR41176.1]; B9127_17275 [ARR41166.1]; B9127_17320 [ARR41175.1]
GT19 (1): B9127_22975 [ARR42080.1]
GT20 (1): B9127_02355 [ARR38876.1]
GT26 (1): B9127_18470 [ARR41360.1]
GT28 (1): B9127_22425 [ARR41985.1]
GT30 (1): B9127_17270 [ARR41165.1]
GT35 (2): B9127_16645 [ARR41058.1]; B9127_15925 [ARR40961.1]
GT51 (4): B9127_15785 [ARR40940.1]; B9127_14810 [ARR40774.1]; B9127_10500 [ARR40097.1]; B9127_22790 [ARR42046.1]
GT56 (1): B9127_18460 [ARR41358.1]
GT83 (1): B9127_08870 [ARR39831.1]
GT119 (2): B9127_25440 [ARR42466.1]; B9127_22420 [ARR41984.1]
GT120 (1): B9127_18465 [ARR41359.1]
GT121 (1): B9127_17315 [ARR41174.1]
GTnc (1): B9127_07665 [ARR39637.1]
CE8 (1): B9127_26350 [ARR42604.1]
CE9 (1): B9127_25655 [ARR42499.1]
CE11 (1): B9127_22455 [ARR41991.1]
CEnc (1): B9127_21430 [ARR41831.1]
CBM34+GH13 (1): B9127_24245 [ARR42912.1]
CBM48+GH13 (2): B9127_16665 [ARR41062.1]; B9127_16660 [ARR41061.1]
CBM50 (3): B9127_12135 (NlpD) [ARR40342.1]; B9127_02755 [ARR38933.1]; B9127_11705 [ARR40271.1]